DTTP biosynthesis in Athelia psychrophila

Class: Pyrimidine metabolism. Proteins placed by automatic annotation (unreviewed entries).

Member: thymidylate synthase (EC 2.1.1.45). Genes: FIBSPDRAFT_829221 (A0A166H9Y3)
  dUMP + (6R)-5,10-methylene-5,6,7,8-tetrahydrofolate = 7,8-dihydrofolate + dTMP [RHEA:12104]
